Glyoxylate cycle in Bacillus methanolicus MGA3

Class: Carbohydrate metabolism. Proteins placed by automatic annotation (unreviewed entries).

Sub-pathway: (S)-malate from isocitrate
Step 2 of 2: malate synthase (EC 2.3.3.9). Genes: mls (BMMGA3_01745, I3E3N6)
  glyoxylate + acetyl-CoA + H2O = (S)-malate + CoA + H(+) [RHEA:18181]
